Glyoxylate and dicarboxylate metabolism - Photorhabdus akhurstii
KEGG pathway pakh00630
Organism: Photorhabdus akhurstii (Prokaryotes > Bacteria > Enterobacteria > Photorhabdus)
The steps and any description are KEGG's general ones. This genome's genes are matched to them by orthology.
Class: Metabolism > Carbohydrate metabolism

## Glyoxylate cycle (module M00012, complete in this genome)
1) Acetyl-CoA + Oxaloacetate <=> Citrate. Citrate + CoA <=> Acetyl-CoA + H2O + Oxaloacetate (R00351, EC 2.3.3.1, 2.3.3.5). Catalysed by citrate synthase: B0X70_07315, B0X70_16175; 2-methylcitrate synthase: B0X70_17885.
2) Citrate <=> cis-Aconitate. Citrate <=> cis-Aconitate + H2O (R01325, EC 4.2.1.3). Catalysed by aconitate hydratase 2 / 2-methylisocitrate dehydratase: B0X70_18240; aconitate hydratase A / 2-methylisocitrate dehydratase: B0X70_12390.
3) cis-Aconitate <=> Isocitrate. Isocitrate <=> cis-Aconitate + H2O (R01900, EC 4.2.1.3). Catalysed by aconitate hydratase 2 / 2-methylisocitrate dehydratase: B0X70_18240; aconitate hydratase A / 2-methylisocitrate dehydratase: B0X70_12390.
4) Isocitrate => Glyoxylate. Isocitrate <=> Succinate + Glyoxylate (R00479, EC 4.1.3.1). Catalysed by isocitrate/methylisocitrate lyase: B0X70_02410.
5) Acetyl-CoA + Glyoxylate <=> (S)-Malate. (S)-Malate + CoA <=> Acetyl-CoA + H2O + Glyoxylate (R00472, EC 2.3.3.9). Catalysed by malate synthase: B0X70_02405.
6) (S)-Malate <=> Oxaloacetate. (S)-Malate + NAD+ <=> Oxaloacetate + NADH + H+ (R00342, EC 1.1.1.37). Catalysed by malate dehydrogenase: B0X70_22900.

## Further reactions
- Propanoyl-CoA => (S)-Methylmalonyl-CoA. ATP + Propanoyl-CoA + HCO3- <=> ADP + Orthophosphate + (S)-Methylmalonyl-CoA (R01859, EC 6.4.1.3). Catalysed by acetyl-CoA/propionyl-CoA/long-chain acyl-CoA carboxylase, biotin carboxylase, biotin carboxyl carrier protein: B0X70_02805.
- 2-Phosphoglycolate => Glycolate. 2-Phosphoglycolate + H2O <=> Glycolate + Orthophosphate (R01334, EC 3.1.3.18). Catalysed by phosphoglycolate phosphatase: B0X70_00395.
- Hydrogen peroxide => Oxygen. 2 Hydrogen peroxide <=> Oxygen + 2 H2O (R00009, EC 1.11.1.6). Catalysed by catalase: B0X70_15715.
- Glycine => L-Serine. 5,10-Methylenetetrahydrofolate + Glycine + H2O <=> Tetrahydrofolate + L-Serine (R00945, EC 2.1.2.1). Catalysed by glycine hydroxymethyltransferase: B0X70_16960, glyA (B0X70_21310).
- Hydroxypyruvate => D-Glycerate. D-Glycerate + NAD+ <=> Hydroxypyruvate + NADH + H+ (R01388, EC 1.1.1.81). Catalysed by glyoxylate/hydroxypyruvate reductase: B0X70_10780.
- Hydroxypyruvate => D-Glycerate. D-Glycerate + NADP+ <=> Hydroxypyruvate + NADPH + H+ (R01392, EC 1.1.1.79, 1.1.1.81). Catalysed by glyoxylate/hydroxypyruvate reductase: B0X70_10780.
- Glycine => Ammonia. Glycine + Tetrahydrofolate + NAD+ <=> 5,10-Methylenetetrahydrofolate + Ammonia + CO2 + NADH + H+ (R01221, EC 1.4.1.27). Catalysed by glycine cleavage system P protein (glycine dehydrogenase): B0X70_18140; dihydrolipoyl dehydrogenase: B0X70_18245; glycine cleavage system T protein (aminomethyltransferase): B0X70_18150; glycine cleavage system H protein: B0X70_18145.
- Oxalate => Formate. Oxalate <=> Formate + CO2 (R00522, EC 4.1.1.2). Catalysed by oxalate decarboxylase: B0X70_11900.
- Formate <=> CO2. Formate + NAD+ <=> H+ + CO2 + NADH (R00519, EC 1.17.1.9). Catalysed by formate dehydrogenase major subunit: B0X70_24960, B0X70_24965; formate dehydrogenase iron-sulfur subunit: B0X70_04420, B0X70_24970; formate dehydrogenase subunit gamma: B0X70_04415, B0X70_24975.
- Glycolate <=> Glyoxylate. Glycolate + NADP+ <=> Glyoxylate + NADPH + H+ (R00465, EC 1.1.1.79). Catalysed by glyoxylate/hydroxypyruvate reductase: B0X70_10780.
- L-Glutamate => L-Glutamine. ATP + L-Glutamate + Ammonia <=> ADP + Orthophosphate + L-Glutamine (R00253, EC 6.3.1.2). Catalysed by glutamine synthetase: B0X70_01015.
- D-Glycerate => 2-Phospho-D-glycerate. D-Glycerate + ATP <=> 2-Phospho-D-glycerate + ADP (R08572, EC 2.7.1.165). Catalysed by glycerate 2-kinase: B0X70_20820.
- Acetate => Acetyl-CoA. ATP + Acetate + CoA <=> AMP + Diphosphate + Acetyl-CoA (R00235, EC 6.2.1.1). Catalysed by acetyl-CoA synthetase: B0X70_00340.
- 4-Hydroxy-2-oxoglutarate <=> Pyruvate + Glyoxylate (R00470, EC 4.1.3.42). Catalysed by 2-dehydro-3-deoxyphosphogluconate aldolase / (4S)-4-hydroxy-2-oxoglutarate aldolase: B0X70_00765.
- N-Formylderivatives => Formate. Formamide + H2O <=> Formate + Ammonia (R00524, EC 3.5.1.49). Catalysed by formamidase: amiF (B0X70_16620).
- N-Formylderivatives => Formate. 10-Formyltetrahydrofolate + H2O <=> Formate + Tetrahydrofolate (R00944, EC 3.5.1.10). Catalysed by formyltetrahydrofolate deformylase: B0X70_12665.

## Modules complete in this genome
- Glyoxylate cycle (M00012)
- Glycine cleavage system (M00621)
